Vesicle trafficking > endocytic trafficking > ESCRT-mediated sorting > ESCRT-III complex > component VPS20
Glycine max, MapMan bin assignment (MapMan store resource 533)

Identifier: 22.3.1.3.1
Parent bin: Vesicle trafficking > endocytic trafficking > ESCRT-mediated sorting > ESCRT-III complex

Genes assigned to this bin (2):
- LOC100775459 (vacuolar protein sorting-associated protein 20 homolog 2)
- LOC100820408 (vacuolar protein sorting-associated protein 20 homolog 2-like)
